Organism: Arachis ipaensis
Source: PlantRegMap
Method: promoter motif matches that lie in conserved elements or pass the FunTFBS conservation filter

Targets with a functional binding site (FunTFBS) (9):
Araip.M3DKN, Araip.GV4LZ, Araip.E246G, Araip.KT1AZ, Araip.8H3LV, Araip.VE3GE, Araip.NXR45, Araip.55PE5, Araip.6H4KV

Targets with a motif in a conserved element (132):
Araip.05Y3Z, Araip.09EYJ, Araip.0F5DZ, Araip.0LC57, Araip.12BUQ, Araip.18LXX, Araip.1H6XU, Araip.2CB7A, Araip.2D3N5, Araip.2E2K8, Araip.2E941, Araip.2F3A8, Araip.2PD0R, Araip.34I8K, Araip.39X8H, Araip.3J41B, Araip.3MW2J, Araip.3T3XA, Araip.3V7F5, Araip.42DTV, Araip.45TAK, Araip.49RC6, Araip.6098Q, Araip.63H3C, Araip.6PV1Y,
Araip.6RE6T, Araip.80QLL, Araip.843IW, Araip.84WZ8, Araip.85WZ0, Araip.8KF2K, Araip.8VP2X, Araip.93DW8, Araip.95YZC, Araip.9EB8A, Araip.9PC2H, Araip.9SP7M, Araip.9U5IN, Araip.A5UXT, Araip.A7AX2, Araip.A9X5Y, Araip.AS6HF, Araip.B89IP, Araip.BE12P, Araip.BT57D, Araip.CB4PF, Araip.CGP7E, Araip.CHF3L, Araip.CMJ6A, Araip.CT78Y,
Araip.CY58T, Araip.CYJ6G, Araip.D4W3C, Araip.DGQ5D, Araip.E1L72, Araip.E29HH, Araip.ED6UE, Araip.EFD0X, Araip.EJV19, Araip.F0U1S, Araip.F3L7U, Araip.F3W8Q, Araip.F648R, Araip.FK103, Araip.FZ5TE, Araip.GA7CT, Araip.GM90H, Araip.GS7YJ, Araip.GV8BT, Araip.GY1A9, Araip.H2F59, Araip.HXU0A, Araip.IGG5L, Araip.IH5Q1, Araip.IKE70,
Araip.ILF9M, Araip.IR1BZ, Araip.J0Y2H, Araip.JDL4L, Araip.JDU83, Araip.K24FA, Araip.K8YR1, Araip.L094P, Araip.M3RCE, Araip.MKZ4E, Araip.NI50M, Araip.NQV2I, Araip.NT3M3, Araip.P1Q7M, Araip.P553U, Araip.PD45N, Araip.PGL49, Araip.PRY9G, Araip.QI56S, Araip.R1QI5, Araip.RW9NX, Araip.S2IXN, Araip.SCJ6B, Araip.SD7KT, Araip.T00IQ,
Araip.T6MF5, Araip.TE0TX, Araip.U5T65, Araip.U6QCC, Araip.U7ABL, Araip.UE83U, Araip.UG42L, Araip.UK84R, Araip.UKG7Q, Araip.UP1EH, Araip.V3HZN, Araip.V50V7, Araip.V6LCQ, Araip.VAZ0T, Araip.VJI16, Araip.VS29P, Araip.VV59Z, Araip.W00GH, Araip.W32UK, Araip.W3EAY, Araip.W48PV, Araip.WK3TC, Araip.WT0DP, Araip.WV71B, Araip.WY2KJ,
Araip.X1MVS, Araip.X7Z10, Araip.X8CZT, Araip.YG7XP, Araip.YT59H, Araip.Z28N2, Araip.Z3RDC

Regulon: Araip.4Y0Y0 targets
